# Protein biosynthesis > translation initiation > Pre-Initiation Complex (PIC) module > eIF2 Met-tRNA binding factor activity > eIF2-GTP hydrolysis activating factor (eIF5)

Organism: Marchantia polymorpha
Source: MapMan bin assignment (PLAZA 5.0)

Genes assigned to this bin (1):
- Mapoly0040s0085

Identifier: 17.4.1.2.2
Parent bin: Protein biosynthesis > translation initiation > Pre-Initiation Complex (PIC) module > eIF2 Met-tRNA binding factor activity
